Organism: Pseudoramibacter porci. Proteins placed by automatic annotation (unreviewed entries).

Member: acyl phosphate:glycerol-3-phosphate acyltransferase (EC 2.3.1.275). Genes: plsY (FYJ52_06015, A0A7X2NG18), plsY (FYJ52_03745, A0A7X2NG58)
  an acyl phosphate + sn-glycerol 3-phosphate = a 1-acyl-sn-glycero-3-phosphate + phosphate [RHEA:34075]
Member: phosphate acyltransferase (EC 2.3.1.274). Genes: plsX (FYJ52_07715, A0A7X2NGP6)
  a fatty acyl-[ACP] + phosphate = an acyl phosphate + holo-[ACP] [RHEA:42292]

Pathway: phospholipid metabolism (lipid metabolism) in Pseudoramibacter porci.
